Urate degradation in Paenibacillus monticola

Class: Purine metabolism. Proteins placed by automatic annotation (unreviewed entries).

Sub-pathway: (S)-allantoin from urate
Step 3 of 3: 2-oxo-4-hydroxy-4-carboxy-5-ureidoimidazoline decarboxylase (EC 4.1.1.97). Genes: uraD (GJB61_03340, A0A7X2H271)
  5-hydroxy-2-oxo-4-ureido-2,5-dihydro-1H-imidazole-5-carboxylate + H(+) = (S)-allantoin + CO2 [RHEA:26301]
